# Pyrimidine Ribonucleosides Degradation (SMP0646245)

Organism: Edwardsiella tarda ATCC 23685
Category: Metabolite Pathway / Metabolic
Propagated by homology from SMP0002038

## Summary
Cytidine and uridine are transported through their corresponding nucleoside hydrogen symporters. Once cytidine is incorporated into the cytosol, it is deaminated through a reaction with water and a hydrogen ion through a cytidine deaminase resulting in the release of ammonium and uridine. Uridine is then lyased by a phosphate through a uridine phosphorylase resulting in the release of a uracil and an alpha-D-ribose-1-phosphate. This compound is then transformed into an isomer D-ribose 5-phosphate through an alpha-D-ribose 1,5-phosphomutase. This compound is then incorporated into the pentose phosphate pathway.

## Reactions among these elements
1. Cytidine + Hydrogen Ion + Water => Uridine + Ammonium; catalysed by cytidine deaminase
2. Uridine + Phosphate => Uracil + Ribose 1-phosphate; catalysed by uridine phosphorylase

## Proteins
Transporter; uridine phosphorylase; Bifunctional purine biosynthesis protein PURH; Cytidine deaminase

## Genes in the diagram
EDWATA_00994, EDWATA_01145

## Compounds and other labels in the diagram
3'-UMP; Ammonium; Cytidine; D-Ribose 5-phosphate; Hydrogen Ion; Magnesium; Phosphate; Protein; Ribose 1-phosphate; Uracil; Uridine; Uridine 2',3'-cyclic phosphate ; Water